Cell wall organisation > pectin > rhamnogalacturonan II > biosynthesis > 2-keto-3-deoxymanno-octulosonic acid (KDO) biosynthesis > D-arabinose-5-phosphate isomerase
Calamus simplicifolius, MapMan bin assignment (PLAZA 5.0)

Identifier: 21.3.3.1.2.1
Parent bin: Cell wall organisation > pectin > rhamnogalacturonan II > biosynthesis > 2-keto-3-deoxymanno-octulosonic acid (KDO) biosynthesis

Genes assigned to this bin (6):
CALSI_Maker00011775, CALSI_Maker00026112, CALSI_Maker00029407, CALSI_Maker00030153, CALSI_Maker00042041, CALSI_Maker00049948
